Organism: Carica papaya
Source: MapMan bin assignment (PLAZA 5.0)

SulP family (12):
Cpa.g.sc1.331, Cpa.g.sc10.199, Cpa.g.sc1395.1, Cpa.g.sc155.30, Cpa.g.sc20.224, Cpa.g.sc23.119, Cpa.g.sc52.108, Cpa.g.sc583.2, Cpa.g.sc65.154, Cpa.g.sc66.93, Cpa.g.sc66.96, Cpa.g.sc91.3

Metal cation transporter (5):
Cpa.g.sc10.85, Cpa.g.sc21.126, Cpa.g.sc6.70, Cpa.g.sc64.128, Cpa.g.sc64.129

Potassium cation transporter (15):
Cpa.g.c26967, Cpa.g.sc140.40, Cpa.g.sc1400.1, Cpa.g.sc19.81, Cpa.g.sc2.430, Cpa.g.sc287.3, Cpa.g.sc3.361, Cpa.g.sc30.145, Cpa.g.sc53.35, Cpa.g.sc53.38, Cpa.g.sc53.39, Cpa.g.sc69.9, Cpa.g.sc70.45, Cpa.g.sc875.3, Cpa.g.sc9.194

NCS-1 family (1):
Cpa.g.sc5.129

NCS-2 family (11):
Cpa.g.sc106.39, Cpa.g.sc110.30, Cpa.g.sc132.16, Cpa.g.sc1539.2, Cpa.g.sc19.84, Cpa.g.sc4.66, Cpa.g.sc47.67, Cpa.g.sc5.358, Cpa.g.sc55.17, Cpa.g.sc7.132, Cpa.g.sc7.88

AAAP family (41):
Cpa.g.sc19.236 Cpa.g.sc19.102 Cpa.g.sc14.258 Cpa.g.sc222.3 Cpa.g.sc20.139 Cpa.g.c44825 Cpa.g.sc1.210 Cpa.g.sc128.28 Cpa.g.sc14.257 Cpa.g.c35640 Cpa.g.sc64.140 Cpa.g.sc6.363 Cpa.g.c36586 Cpa.g.sc12.86 Cpa.g.sc12.87 Cpa.g.sc19.100 Cpa.g.sc37.169 Cpa.g.sc26.222 Cpa.g.sc47.52 Cpa.g.sc47.53 Cpa.g.sc140.51 Cpa.g.sc7.217 Cpa.g.sc19.101 Cpa.g.sc36.16 Cpa.g.sc357.7
Cpa.g.sc19.209 Cpa.g.sc5.170 Cpa.g.sc12.85 Cpa.g.sc4.101 Cpa.g.c44618 Cpa.g.sc37.15 Cpa.g.sc37.151 Cpa.g.sc43.6 Cpa.g.c29648 Cpa.g.sc20.138 Cpa.g.sc43.108 Cpa.g.sc160.30 Cpa.g.sc1125.1 Cpa.g.sc106.29 Cpa.g.sc10.137 Cpa.g.c37856

Family (14):
Cpa.g.sc575.2 Cpa.g.sc106.75 Cpa.g.sc101.25 Cpa.g.sc30.98 Cpa.g.sc17.79 Cpa.g.sc161.32 Cpa.g.sc119.72 Cpa.g.sc314.6 Cpa.g.sc17.90 Cpa.g.sc14.236 Cpa.g.sc137.9 Cpa.g.sc161.30 Cpa.g.sc77.88 Cpa.g.sc119.73

Borate transporter (6):
Cpa.g.sc10.202, Cpa.g.sc67.90, Cpa.g.sc91.37, Cpa.g.sc146.51, Cpa.g.sc334.2, Cpa.g.sc76.41

Proton:urea symporter (1):
Cpa.g.sc90.24

Aromatic amino acid transporter (2):
Cpa.g.sc34.194, Cpa.g.sc59.30

Cation:chloride co-transporter (1):
Cpa.g.sc17.78

MapMan bin: Solute transport > carrier-mediated transport > APC superfamily
Identifier: 24.2.3
Parent bin: Solute transport > carrier-mediated transport
Child terms with annotated genes: Solute transport > carrier-mediated transport > APC superfamily > SulP family (12); Solute transport > carrier-mediated transport > APC superfamily > metal cation transporter (NRAMP) (5); Solute transport > carrier-mediated transport > APC superfamily > potassium cation transporter (HAK/KUP/KT) (15); Solute transport > carrier-mediated transport > APC superfamily > NCS-1 family (1); Solute transport > carrier-mediated transport > APC superfamily > NCS-2 family (11); Solute transport > carrier-mediated transport > APC superfamily > AAAP family (41); Solute transport > carrier-mediated transport > APC superfamily > APC family (14); Solute transport > carrier-mediated transport > APC superfamily > borate transporter (BOR) (6); Solute transport > carrier-mediated transport > APC superfamily > proton:urea symporter (DUR) (1); Solute transport > carrier-mediated transport > APC superfamily > aromatic amino acid transporter (HAAAP) (2); Solute transport > carrier-mediated transport > APC superfamily > cation:chloride co-transporter (CCC) (1)
